Pathway: Starch and sucrose metabolism - Actinacidiphila bryophytorum
KEGG pathway abry00500
Organism: Actinacidiphila bryophytorum (Prokaryotes > Bacteria > Actinomycetota > Actinacidiphila)
The steps and any description are KEGG's general ones. This genome's genes are matched to them by orthology.
Class: Metabolism > Carbohydrate metabolism

Trehalose biosynthesis, D-glucose-1P => trehalose (module M00565, partly present)
Step 1: D-Glucose 1-phosphate => ADP-glucose. ATP + D-Glucose 1-phosphate <=> Diphosphate + ADP-glucose (R00948, EC 2.7.7.27). Catalysed by glucose-1-phosphate adenylyltransferase: glgC (NYE86_13220).
Step 2: ADP-glucose => Amylose. Reaction R02421. No gene is listed for this step.
Step 3: Amylose <=> Starch (R02110, EC 2.4.1.18). Catalysed by 1,4-alpha-glucan branching enzyme: glgB (NYE86_11200), glgB (NYE86_27585).
Step 4: Starch => Maltodextrin. Starch + n H2O <=> (n+1) Maltodextrin (R11261, EC 3.2.1.68). Catalysed by isoamylase: glgX (NYE86_11070), glgX (NYE86_22375), glgX (NYE86_25070), glgX (NYE86_27520).
Step 5: Maltodextrin <=> 1-alpha-D-[(1->4)-alpha-D-Glucosyl](n-1)-alpha-D-glucopyranoside (R01824, EC 5.4.99.15). Catalysed by (1->4)-alpha-D-glucan 1-alpha-D-glucosylmutase: treY (NYE86_25075).
Step 6: 1-alpha-D-[(1->4)-alpha-D-Glucosyl](n-1)-alpha-D-glucopyranoside => alpha,alpha-Trehalose. 1-alpha-D-[(1->4)-alpha-D-Glucosyl](n-1)-alpha-D-glucopyranoside + H2O <=> alpha,alpha-Trehalose + Maltodextrin (R11256, EC 3.2.1.141). Catalysed by maltooligosyltrehalose trehalohydrolase: treZ (NYE86_25110).

Glycogen degradation, glycogen => glucose-6P (module M00855, partly present)
Step 1: Starch => D-Glucose 1-phosphate. Starch + Orthophosphate <=> Amylose + D-Glucose 1-phosphate (R02111, EC 2.4.1.1). Catalysed by glycogen phosphorylase: glgP (NYE86_27565); 4-alpha-glucanotransferase: malQ (NYE86_06535).
Step 2: D-Glucose 1-phosphate <=> D-Glucose 6-phosphate (R08639, EC 5.4.2.2). Catalysed by phosphoglucomutase: pgm (NYE86_13020).

Further reactions
D-Glucose 1-phosphate => UDP-glucose. UTP + D-Glucose 1-phosphate <=> Diphosphate + UDP-glucose (R00289, EC 2.7.7.9). Catalysed by UTP--glucose-1-phosphate uridylyltransferase: galU (NYE86_04390).
D-Glucose => D-Glucose 6-phosphate. ATP + D-Glucose <=> ADP + D-Glucose 6-phosphate (R00299, EC 2.7.1.2). Catalysed by glucokinase: NYE86_03540, NYE86_09240, NYE86_24370.
D-Glucose 6-phosphate <=> D-Fructose 6-phosphate (R00771, EC 5.3.1.9). Catalysed by glucose-6-phosphate isomerase: pgi (NYE86_09975).
UDP-glucose + D-Glucose 6-phosphate => alpha,alpha'-Trehalose 6-phosphate. UDP-glucose + alpha-D-Glucose 6-phosphate <=> UDP + alpha,alpha'-Trehalose 6-phosphate (R02737, EC 2.4.1.15). Catalysed by trehalose 6-phosphate synthase: NYE86_03570.
alpha,alpha'-Trehalose 6-phosphate => alpha,alpha-Trehalose. alpha,alpha'-Trehalose 6-phosphate + H2O <=> alpha,alpha-Trehalose + Orthophosphate (R02778, EC 3.1.3.12). Catalysed by trehalose 6-phosphate phosphatase: otsB (NYE86_03555).
alpha,alpha-Trehalose => alpha,alpha'-Trehalose 6-phosphate. alpha,alpha-Trehalose + Protein N(pi)-phospho-L-histidine <=> alpha,alpha'-Trehalose 6-phosphate + Protein histidine (R02780, EC 2.7.1.201). Catalysed by sugar PTS system EIIA component: NYE86_14545.
D-Glucose 1-phosphate + ADP-glucose => alpha-Maltose 1-phosphate. ADP-glucose + D-Glucose 1-phosphate <=> ADP + alpha-Maltose 1-phosphate (R11530, EC 2.4.1.342). Catalysed by alpha-maltose-1-phosphate synthase: glgA (NYE86_13215).
alpha-Maltose 1-phosphate => Amylose. alpha-Maltose 1-phosphate + Amylose(n) <=> Orthophosphate + Amylose(n+2) (R09994, EC 2.4.99.16). Catalysed by starch synthase (maltosyl-transferring): NYE86_11190, NYE86_27570.
Cellulose => Cellobiose. Cellulose + H2O <=> Cellulose + Cellobiose (R02886, EC 3.2.1.91). Catalysed by cellulose 1,4-beta-cellobiosidase: NYE86_04515.
Cellobiose => D-Glucose. Cellobiose + H2O <=> 2 D-Glucose (R00306, EC 3.2.1.21). Catalysed by beta-glucosidase: NYE86_02095, NYE86_07645, NYE86_12975, NYE86_22940, NYE86_25545, NYE86_25740, NYE86_27440, NYE86_35850; beta-glucosidase: NYE86_05940, NYE86_22440, NYE86_24505.
6-Phospho-beta-D-glucosyl-(1,4)-D-glucose => D-Glucose 6-phosphate + D-Glucose. 6-Phospho-beta-D-glucosyl-(1,4)-D-glucose + H2O <=> D-Glucose + D-Glucose 6-phosphate (R00839, EC 3.2.1.86). Catalysed by 6-phospho-beta-glucosidase: NYE86_06475, NYE86_07095.
Cellulose => Cellodextrin. Cellulose + H2O <=> Cellulose + Cellodextrin (R11307, EC 3.2.1.4). Catalysed by endoglucanase: NYE86_05980, NYE86_11685, NYE86_18995, NYE86_19545, NYE86_22445, NYE86_23240.
Cellodextrin => Cellobiose + D-Glucose. Cellodextrin + (n-2) H2O <=> (n-2) D-Glucose + Cellobiose (R02887, EC 3.2.1.21). Catalysed by beta-glucosidase: NYE86_02095, NYE86_07645, NYE86_12975, NYE86_22940, NYE86_25545, NYE86_25740, NYE86_27440, NYE86_35850; beta-glucosidase: NYE86_05940, NYE86_22440, NYE86_24505.
Cellodextrin <=> Cellobiose (R11308, EC 3.2.1.4, 3.2.1.91). Catalysed by endoglucanase: NYE86_05980, NYE86_11685, NYE86_18995, NYE86_19545, NYE86_22445, NYE86_23240; cellulose 1,4-beta-cellobiosidase: NYE86_04515.
Starch <=> Dextrin + Maltose (R02112, EC 3.2.1.1). Catalysed by alpha-amylase: NYE86_13885; maltose alpha-D-glucosyltransferase / alpha-amylase: treS (NYE86_27575).
Maltose => D-Glucose. Maltose + H2O <=> 2 D-Glucose (R00028, EC 3.2.1.20). Catalysed by alpha-glucosidase: NYE86_08655, NYE86_08845, NYE86_14515, NYE86_20980.
Maltose <=> alpha,alpha-Trehalose (R01557, EC 5.4.99.16). Catalysed by maltose alpha-D-glucosyltransferase / alpha-amylase: treS.
Maltose => Maltose 6'-phosphate. Protein N(pi)-phospho-L-histidine + Maltose <=> Protein histidine + Maltose 6'-phosphate (R04111, EC 2.7.1.208). Catalysed by sugar PTS system EIIA component: NYE86_14545.
Maltose => D-Glucose + Amylose. Amylose + n D-Glucose <=> n Maltose (R05196, EC 2.4.1.25). Catalysed by 4-alpha-glucanotransferase: malQ.
Maltose => alpha-Maltose 1-phosphate. ATP + Maltose <=> ADP + alpha-Maltose 1-phosphate (R09945, EC 2.7.1.175). Catalysed by maltokinase: NYE86_11195, NYE86_27580.
Maltodextrin => Maltose. Maltodextrin + H2O <=> Maltose (R11262, EC 3.2.1.1). Catalysed by alpha-amylase: NYE86_13885; maltose alpha-D-glucosyltransferase / alpha-amylase: treS.
Sucrose => D-Glucose + D-Fructose. Sucrose + H2O <=> D-Fructose + D-Glucose (R00801, EC 3.2.1.20). Catalysed by alpha-glucosidase: NYE86_08655, NYE86_08845, NYE86_14515, NYE86_20980.
D-Fructose => D-Fructose 6-phosphate. ATP + D-Fructose <=> ADP + D-Fructose 6-phosphate (R00760, EC 2.7.1.4). Catalysed by fructokinase: NYE86_19180.
beta-D-Glucoside => D-Glucose. beta-D-Glucoside + H2O <=> D-Glucose + ROH (R03527, EC 3.2.1.21). Catalysed by beta-glucosidase: NYE86_02095, NYE86_07645, NYE86_12975, NYE86_22940, NYE86_25545, NYE86_25740, NYE86_27440, NYE86_35850; beta-glucosidase: NYE86_05940, NYE86_22440, NYE86_24505.
